Organism: Vandammella animalimorsus. Proteins placed by automatic annotation (unreviewed entries).

Member: 3-deoxy-8-phosphooctulonate synthase (EC 2.5.1.55). Genes: kdsA (CK625_06625, A0A2A2AIN2)
  D-arabinose 5-phosphate + phosphoenolpyruvate + H2O = 3-deoxy-alpha-D-manno-2-octulosonate-8-phosphate + phosphate [RHEA:14053]

Pathway: lipopolysaccharide biosynthesis (bacterial outer membrane biogenesis) in Vandammella animalimorsus.
